Clusters of the STRING functional association network
Organism: Macaca mulatta

Diacylglycerol acyltransferase , and Retinol O-fatty-acyltransferase activity: MOGAT2, MOGAT1, PLPP5, DGAT2, DGAT1
LIPIN family, and ceramide-1-phosphate phosphatase activity: LPIN3, LPIN2, PLPP3, PLPP1, LPIN1
Phosphonate and phosphinate metabolism, and Choline kinase activity: CHKA, PCYT1A, PCYT2, PCYT1B, CHPT1, CHKB, PHOSPHO1, CEPT1
Arachidonic acid metabolism, and Glycerophospholipid catabolism: PLA1A, GPCPD1, PAFAH1B2, PLA2G6, GDPD1, NFATC2IP, LOC713683, PLB1, PRXL2B, PTGS1, LYPLA1, PLA2G4C, LOC702239, ALOX12, ENPP6, PTGS2, PTGES2, PLAAT2, LOC721404, PNPLA7, ALOX12B, PLA2G12B, PLA2G4A, PTGIS, PLA2G2A, HPGDS, GDPD3, PLA2G4F, ALOX15, PAFAH1B1, CYP2C76, PLA2G1B, PLA2G2D, LPCAT2, PTGES3, ALOX5, PLA2G4E, LOC114675607, PLA2G4D, FADS2, CYP2J2, CYP4F12, PAFAH1B3, CYP2U1, LOC114669719, PLA2G10, PLA2G2C, PNPLA6, GPR146, PLA2G2F, PLA2G15, PLA2G3, PTGDS, EPHX2, PLA2G2E, PTGES, NIM1K, LYPLA2, PLA2G7, PAFAH2
Mixed, incl. Linoleic acid metabolism, and Glycerophospholipid catabolism: PLA1A, GPCPD1, PAFAH1B2, PLA2G6, GDPD1, NFATC2IP, LOC713683, PLB1, LYPLA1, PLA2G4C, LOC702239, ALOX12, ENPP6, PLAAT2, LOC721404, PNPLA7, ALOX12B, PLA2G12B, PLA2G4A, PLA2G2A, GDPD3, PLA2G4F, ALOX15, PAFAH1B1, CYP2C76, PLA2G1B, PLA2G2D, LPCAT2, ALOX5, PLA2G4E, LOC114675607, PLA2G4D, FADS2, CYP2J2, CYP4F12, PAFAH1B3, CYP2U1, LOC114669719, PLA2G10, PLA2G2C, PNPLA6, GPR146, PLA2G2F, PLA2G15, PLA2G3, EPHX2, PLA2G2E, NIM1K, LYPLA2, PLA2G7, PAFAH2
Mixed, incl. Linoleic acid metabolism, and Glycerophospholipid catabolism: GPCPD1, PAFAH1B2, PLA2G6, GDPD1, LOC713683, PLB1, LYPLA1, LOC702239, ALOX12, ENPP6, PLAAT2, LOC721404, PNPLA7, ALOX12B, PLA2G12B, PLA2G4A, PLA2G2A, GDPD3, PLA2G4F, ALOX15, PAFAH1B1, CYP2C76, PLA2G1B, PLA2G2D, LPCAT2, ALOX5, PLA2G4E, LOC114675607, FADS2, CYP2J2, CYP4F12, PAFAH1B3, CYP2U1, LOC114669719, PLA2G10, PLA2G2C, PNPLA6, PLA2G2F, PLA2G15, PLA2G3, EPHX2, PLA2G2E, LYPLA2, PLA2G7, PAFAH2
Linoleic acid metabolism, and Ether lipid metabolism: PAFAH1B2, PLA2G6, GDPD1, LOC713683, LOC702239, ALOX12, ENPP6, PLAAT2, LOC721404, ALOX12B, PLA2G12B, PLA2G4A, PLA2G2A, GDPD3, PLA2G4F, ALOX15, PAFAH1B1, CYP2C76, PLA2G1B, PLA2G2D, LPCAT2, ALOX5, PLA2G4E, LOC114675607, FADS2, CYP2J2, CYP4F12, PAFAH1B3, CYP2U1, LOC114669719, PLA2G10, PLA2G2C, PLA2G2F, PLA2G3, EPHX2, PLA2G2E, PLA2G7, PAFAH2
Linoleic acid metabolism, and Lipoxygenase, mammalian: PLA2G6, GDPD1, LOC713683, LOC702239, ALOX12, ENPP6, PLAAT2, LOC721404, ALOX12B, PLA2G12B, PLA2G4A, PLA2G2A, GDPD3, PLA2G4F, ALOX15, CYP2C76, PLA2G1B, PLA2G2D, ALOX5, LOC114675607, FADS2, CYP2J2, CYP4F12, CYP2U1, LOC114669719, PLA2G10, PLA2G2C, PLA2G2F, PLA2G3, EPHX2, PLA2G2E
Linoleic acid metabolism, and Lipoxygenase, mammalian: PLA2G6, LOC713683, LOC702239, ALOX12, PLAAT2, LOC721404, ALOX12B, PLA2G12B, PLA2G4A, PLA2G2A, ALOX15, CYP2C76, PLA2G1B, ALOX5, LOC114675607, CYP2J2, CYP4F12, CYP2U1, LOC114669719, PLA2G2C, PLA2G2F, EPHX2, PLA2G2E
Lipoxygenase, mammalian, and Linoleic acid metabolism: PLA2G6, LOC713683, ALOX12, PLAAT2, LOC721404, ALOX12B, PLA2G12B, PLA2G4A, PLA2G2A, ALOX15, CYP2C76, ALOX5, LOC114675607, CYP4F12, CYP2U1, LOC114669719
Lipoxygenase, mammalian, and Cytochrome P450, E-class, group I, CYP2D-like: LOC713683, ALOX12, LOC721404, ALOX12B, ALOX15, CYP2C76, ALOX5, LOC114675607, CYP4F12, CYP2U1, LOC114669719
Mixed, incl. Cytochrome P450, E-class, group I, CYP2D-like, and Lauric acid metabolic process: LOC721404, CYP2C76, LOC114675607, CYP4F12, CYP2U1, LOC114669719
Lipoxygenase, mammalian: LOC713683, ALOX12, ALOX12B, ALOX15, ALOX5
1-alkyl-2-acetylglycerophosphocholine esterase complex, and Platelet-activating factor acetylhydrolase-like, eukaryote: PAFAH1B2, PAFAH1B1, LPCAT2, PAFAH1B3, PLA2G7, PAFAH2
Phosphatidyl phospholipase B activity, and Starch binding: GPCPD1, LYPLA1, PNPLA7, PNPLA6, PLA2G15
Cyclooxygenase pathway, and prostaglandin-E synthase activity: PTGS1, PTGS2, PTGES2, PTGIS, PTGES3, PTGES
Mixed, incl. ATP export, and RAD51 interacting motif: CNTD2, SLC17A9, NAT9, ZNF44, ZNF205, CLCN3, RAD51AP1, BTN2A1, LRTM3, SVOP
Mixed, incl. Diacylglycerol kinase type I, N-terminal, and Slitrk family: GLIS2, SLITRK6, KCNV1, DGKB, NKX6-2, TMEM37, KLLN
Mixed, incl. ATP export, and Chloride channel, core: SLC17A9, ZNF44, CLCN3, LRTM3, SVOP
Sphingolipid metabolism, and ORMDL family: NEU2, DEGS1, SLC35A2, ORMDL3, SMPD4, ACER1, KDSR, ASAH2, SMPD1, LCT, CERS6, ASAH1, ENPP7, CERS3, ACER3, SMPD3, TM9SF2, UGCG, NEU1, UNC50, SGPP1, SPHK2, ISM2, CERS2, GBA2, HFM1, B4GALT6, SPTLC2, SPHK1, SGPL1, GLA, SPTLC1, BTBD3, GALC, ACER2, GLB1, CERS1, GBA, DEGS2, CERK, GAL3ST1, NEU4, SGPP2, SGMS2, UGT8, SMPD2, B4GALT5, SPTLC3, ORMDL2, SGMS1, ENSMMUP00000076788, SPTSSA, CERS4
Sphingolipid metabolism: NEU2, DEGS1, SMPD4, ACER1, ASAH2, SMPD1, LCT, CERS6, ASAH1, ENPP7, CERS3, ACER3, SMPD3, UGCG, NEU1, SGPP1, SPHK2, CERS2, GBA2, B4GALT6, SPHK1, SGPL1, GLA, GALC, ACER2, GLB1, CERS1, GBA, DEGS2, CERK, GAL3ST1, NEU4, SGPP2, SGMS2, UGT8, SMPD2, SGMS1, CERS4
Sphingolipid metabolism: DEGS1, SMPD4, ACER1, ASAH2, SMPD1, CERS6, ASAH1, ENPP7, CERS3, ACER3, SMPD3, SGPP1, SPHK2, CERS2, SPHK1, SGPL1, ACER2, CERS1, GBA, DEGS2, CERK, SGPP2, SGMS2, SMPD2, SGMS1, CERS4
Sphingolipid metabolism: DEGS1, ACER1, ASAH2, CERS6, ASAH1, CERS3, ACER3, SGPP1, SPHK2, CERS2, SPHK1, SGPL1, ACER2, CERS1, DEGS2, CERK, SGPP2, CERS4
N-acylsphingosine amidohydrolase activity, and Sphingolipid delta4-desaturase: DEGS1, ACER1, ASAH2, CERS6, ASAH1, CERS2, ACER2, DEGS2, CERK, CERS4
N-acylsphingosine amidohydrolase activity, and Ceramide kinase activity: ASAH2, ASAH1, CERS2, ACER2, CERK
Sphingomyelin catabolic process, and Sphingomyelin synthase-like: SMPD4, SMPD1, SMPD3, GBA, SGMS2, SMPD2, SGMS1
Sialidase, and Galactolipid metabolic process: NEU2, NEU1, GALC, GAL3ST1, NEU4, UGT8
Mixed, incl. Serine C-palmitoyltransferase complex, and ORMDL family: SLC35A2, ORMDL3, KDSR, TM9SF2, UNC50, HFM1, SPTLC2, SPTLC1, B4GALT5, SPTLC3, ORMDL2, ENSMMUP00000076788, SPTSSA
Mixed, incl. RAD51 interacting motif, and Positive regulation of hydrogen peroxide metabolic process: CNTD2, NAT9, ZNF205, RAD51AP1, BTN2A1
Serine C-palmitoyltransferase complex: ORMDL3, KDSR, SPTLC2, SPTLC1, SPTLC3, SPTSSA
Mixed, incl. Sec63 Brl domain, and Nonaspanin (TM9SF): SLC35A2, TM9SF2, UNC50, HFM1, B4GALT5
Mixed, incl. Alpha/beta hydrolase fold, and Alpha/Beta hydrolase fold: TTC28, PNPLA5, ABHD3, HTRA4, LYPLAL1, AADACL4, DNAJC30, ABHD11, ABHD12B, AKAP8, IAH1, ABHD17B, AOAH, CELA1, ABHD8, MXD3, ABHD16A, BPHL, PLEKHB1, ABHD13, APEH, HMGXB3, PPT2, ABHD14B, PRSS27, ATXN7L3B, DPP7, ABHD10, SERAC1, ODF3L1, DPP9, PREPL, FAM135A, SERPINA2
Mixed, incl. Alpha/beta hydrolase fold, and Peptidase S9, prolyl oligopeptidase, catalytic domain: TTC28, PNPLA5, ABHD3, HTRA4, LYPLAL1, AADACL4, ABHD12B, IAH1, ABHD17B, AOAH, CELA1, ABHD8, ABHD16A, BPHL, ABHD13, APEH, ABHD14B, PRSS27, DPP7, ABHD10, SERAC1, DPP9, PREPL, FAM135A, SERPINA2
Mixed, incl. Peptidase S9, prolyl oligopeptidase, catalytic domain, and GDSL lipase/esterase: HTRA4, ABHD17B, AOAH, BPHL, APEH, ABHD14B, PRSS27, DPP7, ABHD10, DPP9, PREPL
Mixed, incl. GDSL lipase/esterase, and Alpha/beta hydrolase family: ABHD17B, AOAH, BPHL, ABHD14B, ABHD10
Mixed, incl. Phosphatidylserine catabolic process, and Lipase-like: PNPLA5, ABHD3, LYPLAL1, AADACL4, ABHD12B, ABHD8, ABHD16A, ABHD13, SERAC1, FAM135A
Serine aminopeptidase, S33, and Phospholipase/carboxylesterase/thioesterase: LYPLAL1, ABHD12B, ABHD8, ABHD13, SERAC1
Mixed, incl. Palmitoyl protein thioesterase, and Zinc finger C2H2 AKAP95-type: AKAP8, MXD3, PLEKHB1, HMGXB3, PPT2
Mixed, incl. Aminopeptidase activity, and Metallodipeptidase activity: ABTB1, ENPEP, MME, MIPEP, DPP4, BBS1, DPEP1, DPEP3, DPEP2, PRSS16, LVRN, MEP1A, TPP2, BLMH, ERAP1, PRCP, TRIM4, ERAP2, MEP1B, XPNPEP2, PEPD, LOC100425407, XPNPEP3, NPEPPS, NLN, BRI3BP, DPP8, ATP23, ACE2, PREP
Aminopeptidase activity, and Meprin A complex: ENPEP, MME, MIPEP, DPP4, BBS1, LVRN, MEP1A, TPP2, BLMH, ERAP1, PRCP, TRIM4, ERAP2, MEP1B, XPNPEP2, PEPD, LOC100425407, XPNPEP3, NPEPPS, NLN, BRI3BP, ATP23, ACE2
